Organism: Actinopolyspora xinjiangensis. Proteins placed by automatic annotation (unreviewed entries).

Member: 5-amino-6-(D-ribitylamino)uracil--L-tyrosine 4-hydroxyphenyl transferase (EC 2.5.1.147); 7,8-didemethyl-8-hydroxy-5-deazariboflavin synthase (EC 4.3.1.32). Genes: SAMN04487905_102207 (A0A1H0QF18)
  5-amino-6-(D-ribitylamino)uracil + L-tyrosine + S-adenosyl-L-methionine = 5-amino-5-(4-hydroxybenzyl)-6-(D-ribitylimino)-5,6-dihydrouracil + 2-iminoacetate + 5'-deoxyadenosine + L-methionine + H(+) [RHEA:55200]
  5-amino-5-(4-hydroxybenzyl)-6-(D-ribitylimino)-5,6-dihydrouracil + S-adenosyl-L-methionine = 7,8-didemethyl-8-hydroxy-5-deazariboflavin + 5'-deoxyadenosine + L-methionine + NH4(+) + H(+) [RHEA:55204]

Pathway: coenzyme F0 biosynthesis (cofactor biosynthesis) in Actinopolyspora xinjiangensis.
